Canna indica (part 2 of 2)

GT5
  Cni_G26924 [WOL18131.1]
  Cni_G28045 [WOL19247.1]
  Cni_G25925 [WOL17136.1]
  Cni_G04322 [WOK95615.1]
  Cni_G19841 [WOL11080.1]
  Cni_G21831 [WOL13062.1]
  Cni_G06566 [WOK97858.1]
  Cni_G05960 [WOK97252.1]
GT8
  Cni_G26672 [WOL17879.1]
  Cni_G26545 [WOL17752.1]
  Cni_G27059 (fragment) [WOL18266.1]
  Cni_G24694 [WOL15913.1]
  Cni_G26468 [WOL17675.1]
  Cni_G26479 (fragment) [WOL17686.1]
  Cni_G25524 [WOL16736.1]
  Cni_G25182 [WOL16395.1]
  Cni_G28002 [WOL19205.1]
  Cni_G29046 [WOL20242.1]
  Cni_G24754 [WOL15972.1]
  Cni_G25129 [WOL16342.1]
  Cni_G29094 [WOL20290.1]
  Cni_G14034 [WOL05306.1]
  Cni_G11922 [WOL03202.1]
  Cni_G13902 (fragment) [WOL05176.1]
  Cni_G11877 [WOL03157.1]
  Cni_G13203 (fragment) [WOL04482.1]
  Cni_G10088 (fragment) [WOL01372.1]
  Cni_G11225 [WOL02506.1]
  Cni_G14482 (fragment) [WOL05751.1]
  Cni_G13205 [WOL04484.1]
  Cni_G13279 [WOL04558.1]
  Cni_G09982 [WOL01266.1]
  Cni_G12602 [WOL03882.1]
  Cni_G11510 [WOL02791.1]
  Cni_G19211 [WOL10456.1]
  Cni_G18933 [WOL10179.1]
  Cni_G14943 [WOL06211.1]
  Cni_G16530 [WOL07782.1]
  Cni_G19060 [WOL10305.1]
  Cni_G14789 [WOL06057.1]
  Cni_G16532 [WOL07783.1]
  Cni_G15933 [WOL07195.1]
  Cni_G15128 [WOL06394.1]
  Cni_G15782 [WOL07046.1]
  Cni_G19003 [WOL10249.1]
  Cni_G04515 [WOK95808.1]
  Cni_G02313 (fragment) [WOK93613.1]
  Cni_G03815 (fragment) [WOK95108.1]
  Cni_G01589 [WOK92897.1]
  Cni_G03135 [WOK94433.1]
  Cni_G02339 (fragment) [WOK93639.1]
  Cni_G03308 [WOK94603.1]
  Cni_G02531 (fragment) [WOK93830.1]
  Cni_G00369 [WOK91678.1]
  Cni_G21914 [WOL13145.1]
  Cni_G19873 [WOL11112.1]
  Cni_G22858 (fragment) [WOL14078.1]
  Cni_G23257 [WOL14477.1]
  Cni_G23326 (fragment) [WOL14546.1]
  Cni_G05260 [WOK96553.1]
  Cni_G08946 [WOL00233.1]
  Cni_G06378 (fragment) [WOK97670.1]
  Cni_G06712 [WOK98004.1]
  Cni_G08489 (fragment) [WOK99777.1]
  Cni_G08371 (fragment) [WOK99659.1]
  Cni_G08475 [WOK99763.1]
  Cni_G05255 (fragment) [WOK96548.1]
GT10
  Cni_G11514 [WOL02795.1]
  Cni_G23840 [WOL15059.1]
  Cni_G21484 [WOL12717.1]
  Cni_G23841 [WOL15060.1]
GT13
  Cni_G14038 (fragment) [WOL05310.1]
  Cni_G14037 (fragment) [WOL05309.1]
  Cni_G22201 (fragment) [WOL13431.1]
  Cni_G22202 (fragment) [WOL13432.1]
GT14
  Cni_G12551 [WOL03831.1]
  Cni_G12166 [WOL03446.1]
  Cni_G17187 [WOL08434.1]
  Cni_G14923 [WOL06192.1]
  Cni_G19640 [WOL10881.1]
  Cni_G15659 [WOL06924.1]
  Cni_G17975 (fragment) [WOL09222.1]
  Cni_G02627 [WOK93926.1]
  Cni_G23418 [WOL14638.1]
  Cni_G05844 [WOK97136.1]
  Cni_G08016 (fragment) [WOK99304.1]
  Cni_G05042 [WOK96335.1]
  Cni_G08611 [WOK99899.1]
GT16
  Cni_G08401 [WOK99689.1]
GT17
  Cni_G26719 [WOL17926.1]
  Cni_G11176 [WOL02457.1]
  Cni_G23166 [WOL14386.1]
  Cni_G08238 [WOK99526.1]
  Cni_G08239 [WOK99527.1]
GT19
  Cni_G04668 [WOK95961.1]
  Cni_G07209 (fragment) [WOK98497.1]
GT20
  Cni_G28672 [WOL19870.1]
  Cni_G28935 (fragment) [WOL20133.1]
  Cni_G28502 [WOL19700.1]
  Cni_G25445 [WOL16657.1]
  Cni_G10565 (fragment) [WOL01848.1]
  Cni_G15281 [WOL06547.1]
  Cni_G17353 [WOL08600.1]
  Cni_G15343 (fragment) [WOL06609.1]
  Cni_G18115 [WOL09362.1]
  Cni_G00121 (fragment) [WOK91430.1]
  Cni_G23427 [WOL14646.1]
  Cni_G23442 [WOL14661.1]
  Cni_G19874 [WOL11113.1]
  Cni_G19890 [WOL11129.1]
  Cni_G06534 (fragment) [WOK97826.1]
GT21
  Cni_G24898 [WOL16116.1]
  Cni_G12391 [WOL03671.1]
GT22
  Cni_G14143 [WOL05414.1]
  Cni_G10812 (fragment) [WOL02093.1]
  Cni_G18326 [WOL09573.1]
  Cni_G05889 (fragment) [WOK97181.1]
  Cni_G05888 (fragment) [WOK97180.1]
GT24
  Cni_G13009 [WOL04288.1]
GT28
  Cni_G26097 [WOL17306.1]
  Cni_G12699 [WOL03978.1]
  Cni_G00305 [WOK91614.1]
  Cni_G01319 [WOK92628.1]
  Cni_G03063 [WOK94361.1]
  Cni_G24263 (fragment) [WOL15482.1]
  Cni_G05007 [WOK96300.1]
GT29
  Cni_G26398 [WOL17605.1]
  Cni_G12205 [WOL03485.1]
  Cni_G11000 [WOL02281.1]
  Cni_G00918 [WOK92227.1]
GT30
  Cni_G12182 [WOL03462.1]
GT31
  Cni_G28532 [WOL19730.1]
  Cni_G28843 [WOL20041.1]
  Cni_G28529 [WOL19727.1]
  Cni_G28531 [WOL19729.1]
  Cni_G28530 [WOL19728.1]
  Cni_G25943 [WOL17154.1]
  Cni_G12332 [WOL03612.1]
  Cni_G12918 [WOL04197.1]
  Cni_G19374 [WOL10615.1]
  Cni_G18729 [WOL09975.1]
  Cni_G17341 [WOL08588.1]
  Cni_G17343 [WOL08590.1]
  Cni_G15108 [WOL06374.1]
  Cni_G18813 [WOL10059.1]
  Cni_G15313 [WOL06579.1]
  Cni_G17337 [WOL08584.1]
  Cni_G17022 [WOL08269.1]
  Cni_G17338 [WOL08585.1]
  Cni_G15857 [WOL07120.1]
  Cni_G18731 (fragment) [WOL09977.1]
  Cni_G16405 [WOL07658.1]
  Cni_G02756 (fragment) [WOK94054.1]
  Cni_G02755 (fragment) [WOK94053.1]
  Cni_G03004 (fragment) [WOK94302.1]
  Cni_G03003 (fragment) [WOK94301.1]
  Cni_G02957 [WOK94255.1]
  Cni_G04440 [WOK95733.1]
  Cni_G00499 [WOK91808.1]
  Cni_G24014 [WOL15233.1]
  Cni_G21773 [WOL13004.1]
  Cni_G24489 [WOL15708.1]
  Cni_G24110 [WOL15329.1]
  Cni_G20982 [WOL12216.1]
  Cni_G22913 [WOL14133.1]
  Cni_G05160 (fragment) [WOK96453.1]
  Cni_G08435 [WOK99723.1]
  Cni_G08836 (fragment) [WOL00123.1]
  Cni_G09417 [WOL00704.1]
  Cni_G05539 [WOK96831.1]
GT32
  Cni_G26912 [WOL18119.1]
GT33
  Cni_G15501 [WOL06767.1]
  Cni_G21846 (fragment) [WOL13077.1]
GT34
  Cni_G24969 (fragment) [WOL16187.1]
  Cni_G24970 (fragment) [WOL16188.1]
  Cni_G27239 [WOL18444.1]
  Cni_G14548 [WOL05817.1]
  Cni_G10995 (fragment) [WOL02276.1]
  Cni_G15802 [WOL07066.1]
  Cni_G15408 [WOL06674.1]
  Cni_G01994 [WOK93297.1]
  Cni_G01063 [WOK92372.1]
  Cni_G01064 [WOK92373.1]
  Cni_G00114 (fragment) [WOK91423.1]
  Cni_G23068 (fragment) [WOL14288.1]
  Cni_G24448 [WOL15667.1]
  Cni_G08163 (fragment) [WOK99451.1]
GT35
  Cni_G23745 (fragment) [WOL14964.1]
  Cni_G08375 (fragment) [WOK99663.1]
  Cni_G08374 (fragment) [WOK99662.1]
GT37
  Cni_G28803 [WOL20001.1]
  Cni_G28802 [WOL20000.1]
  Cni_G17541 (fragment) [WOL08788.1]
  Cni_G17540 [WOL08787.1]
  Cni_G17539 (fragment) [WOL08786.1]
  Cni_G17342 [WOL08589.1]
  Cni_G17538 [WOL08785.1]
  Cni_G00900 [WOK92209.1]
GT41
  Cni_G12223 [WOL03503.1]
  Cni_G10117 [WOL01401.1]
  Cni_G20272 [WOL11509.1]
GT43
  Cni_G25058 [WOL16271.1]
  Cni_G25511 [WOL16723.1]
  Cni_G13353 [WOL04631.1]
  Cni_G13696 [WOL04973.1]
  Cni_G12971 [WOL04250.1]
  Cni_G16831 [WOL08079.1]
  Cni_G15621 [WOL06887.1]
  Cni_G03796 [WOK95089.1]
  Cni_G00177 [WOK91486.1]
  Cni_G23985 [WOL15204.1]
  Cni_G23620 (fragment) [WOL14839.1]
  Cni_G24429 (fragment) [WOL15648.1]
  Cni_G20628 (fragment) [WOL11864.1]
  Cni_G09194 [WOL00481.1]
  Cni_G05737 (fragment) [WOK97029.1]
  Cni_G06968 [WOK98258.1]
GT47
  Cni_G25889 [WOL17100.1]
  Cni_G25818 [WOL17029.1]
  Cni_G25999 (fragment) [WOL17210.1]
  Cni_G25351 [WOL16564.1]
  Cni_G26832 [WOL18039.1]
  Cni_G10493 [WOL01776.1]
  Cni_G12570 [WOL03850.1]
  Cni_G12445 [WOL03725.1]
  Cni_G18968 [WOL10214.1]
  Cni_G18763 [WOL10009.1]
  Cni_G19423 [WOL10664.1]
  Cni_G14822 [WOL06090.1]
  Cni_G18600 [WOL09847.1]
  Cni_G18900 [WOL10146.1]
  Cni_G04286 [WOK95579.1]
  Cni_G02192 [WOK93494.1]
  Cni_G04457 [WOK95750.1]
  Cni_G04180 [WOK95473.1]
  Cni_G20145 [WOL11383.1]
  Cni_G23684 [WOL14903.1]
  Cni_G24030 [WOL15249.1]
  Cni_G24261 (fragment) [WOL15480.1]
  Cni_G22358 (fragment) [WOL13588.1]
  Cni_G21794 [WOL13025.1]
  Cni_G23493 [WOL14712.1]
  Cni_G22321 (fragment) [WOL13551.1]
  Cni_G07839 [WOK99127.1]
  Cni_G05375 [WOK96668.1]
  Cni_G05464 [WOK96757.1]
  Cni_G09211 [WOL00498.1]
  Cni_G05937 [WOK97229.1]
  Cni_G07293 (fragment) [WOK98581.1]
GT48
  Cni_G27707 (fragment) [WOL18910.1]
  Cni_G27072 [WOL18279.1]
  Cni_G27708 (fragment) [WOL18911.1]
  Cni_G14706 (fragment) [WOL05975.1]
  Cni_G17407 [WOL08654.1]
  Cni_G18515 (fragment) [WOL09762.1]
  Cni_G18514 (fragment) [WOL09761.1]
  Cni_G04369 [WOK95662.1]
  Cni_G00831 [WOK92140.1]
  Cni_G07383 [WOK98671.1]
  Cni_G06598 [WOK97890.1]
  Cni_G07118 [WOK98407.1]
GT50
  Cni_G26596 (fragment) [WOL17803.1]
GT51
  Cni_G21658 (fragment) [WOL12890.1]
GT57
  Cni_G14854 [WOL06122.1]
  Cni_G02416 [WOK93716.1]
GT58
  Cni_G12031 [WOL03311.1]
  Cni_G17984 (fragment) [WOL09231.1]
GT59
  Cni_G17181 [WOL08428.1]
GT61
  Cni_G27261 [WOL18465.1]
  Cni_G27262 [WOL18466.1]
  Cni_G27263 [WOL18467.1]
  Cni_G27264 [WOL18468.1]
  Cni_G29515 [WOL20709.1]
  Cni_G12556 [WOL03836.1]
  Cni_G09908 [WOL01194.1]
  Cni_G11591 [WOL02872.1]
  Cni_G11590 [WOL02871.1]
  Cni_G11588 [WOL02869.1]
  Cni_G09904 [WOL01190.1]
  Cni_G09906 (fragment) [WOL01192.1]
  Cni_G12555 [WOL03835.1]
  Cni_G12502 [WOL03782.1]
  Cni_G09907 (fragment) [WOL01193.1]
  Cni_G11587 [WOL02868.1]
  Cni_G18224 [WOL09471.1]
  Cni_G18227 (fragment) [WOL09474.1]
  Cni_G18225 [WOL09472.1]
  Cni_G02999 (fragment) [WOK94297.1]
  Cni_G02062 [WOK93365.1]
  Cni_G02068 [WOK93371.1]
  Cni_G03461 (fragment) [WOK94756.1]
  Cni_G03458 (fragment) [WOK94753.1]
  Cni_G02061 [WOK93364.1]
  Cni_G02070 [WOK93373.1]
  Cni_G02069 [WOK93372.1]
  Cni_G02067 [WOK93370.1]
  Cni_G02066 (fragment) [WOK93369.1]
  Cni_G02998 (fragment) [WOK94296.1]
  Cni_G02878 [WOK94176.1]
  Cni_G02064 [WOK93367.1]
  Cni_G01544 (fragment) [WOK92852.1]
  Cni_G01733 [WOK93040.1]
  Cni_G21115 [WOL12349.1]
  Cni_G21263 [WOL12496.1]
  Cni_G21265 [WOL12498.1]
  Cni_G20772 [WOL12008.1]
  Cni_G21264 [WOL12497.1]
  Cni_G06477 [WOK97769.1]
  Cni_G06479 [WOK97771.1]
  Cni_G08759 (fragment) [WOL00046.1]
  Cni_G06480 [WOK97772.1]
GT64
  Cni_G11726 [WOL03006.1]
  Cni_G10705 (fragment) [WOL01986.1]
  Cni_G13727 [WOL05004.1]
  Cni_G12482 (fragment) [WOL03762.1]
  Cni_G17136 [WOL08383.1]
  Cni_G19628 [WOL10869.1]
  Cni_G04750 [WOK96043.1]
  Cni_G01590 [WOK92898.1]
  Cni_G21614 (fragment) [WOL12846.1]
  Cni_G06475 (fragment) [WOK97767.1]
  Cni_G06476 (fragment) [WOK97768.1]
GT66
  Cni_G03534 [WOK94829.1]
  Cni_G00130 [WOK91439.1]
GT75
  Cni_G24907 [WOL16125.1]
  Cni_G26466 [WOL17673.1]
  Cni_G12779 [WOL04058.1]
  Cni_G10173 [WOL01457.1]
  Cni_G10174 [WOL01458.1]
  Cni_G16504 (fragment) [WOL07757.1]
  Cni_G16503 (fragment) [WOL07756.1]
  Cni_G00319 [WOK91628.1]
  Cni_G00320 [WOK91629.1]
GT76
  Cni_G01905 [WOK93210.1]
GT77
  Cni_G25479 [WOL16691.1]
  Cni_G25476 [WOL16688.1]
  Cni_G24931 [WOL16149.1]
  Cni_G24646 [WOL15865.1]
  Cni_G25477 [WOL16689.1]
  Cni_G14713 [WOL05982.1]
  Cni_G14711 (fragment) [WOL05980.1]
  Cni_G13753 (fragment) [WOL05030.1]
  Cni_G18318 [WOL09565.1]
  Cni_G15975 [WOL07236.1]
  Cni_G18524 (fragment) [WOL09771.1]
  Cni_G16366 [WOL07621.1]
  Cni_G19245 (fragment) [WOL10488.1]
  Cni_G03234 (fragment) [WOK94530.1]
  Cni_G02969 [WOK94267.1]
  Cni_G04337 [WOK95630.1]
  Cni_G09183 [WOL00470.1]
GT77+GT77
  Cni_G14339 [WOL05610.1]
  Cni_G14340 [WOL05611.1]
GT92
  Cni_G14551 (fragment) [WOL05820.1]
  Cni_G00531 (fragment) [WOK91840.1]
GT95
  Cni_G15446 (fragment) [WOL06712.1]
  Cni_G15443 [WOL06709.1]
  Cni_G00836 [WOK92145.1]
GT96+GT96
  Cni_G27534 [WOL18737.1]
GT106
  Cni_G25132 [WOL16345.1]
  Cni_G25611 [WOL16823.1]
  Cni_G29038 [WOL20234.1]
  Cni_G25239 (fragment) [WOL16452.1]
  Cni_G26766 [WOL17973.1]
  Cni_G27680 [WOL18883.1]
  Cni_G25316 [WOL16529.1]
  Cni_G28283 [WOL19485.1]
  Cni_G28747 [WOL19945.1]
  Cni_G29008 [WOL20205.1]
  Cni_G29034 [WOL20230.1]
  Cni_G12020 [WOL03300.1]
  Cni_G11080 [WOL02361.1]
  Cni_G11059 [WOL02340.1]
  Cni_G14372 [WOL05643.1]
  Cni_G10087 [WOL01371.1]
  Cni_G13341 (fragment) [WOL04619.1]
  Cni_G19121 [WOL10366.1]
  Cni_G18495 [WOL09742.1]
  Cni_G03479 [WOK94774.1]
  Cni_G00674 [WOK91983.1]
  Cni_G02963 [WOK94261.1]
  Cni_G02843 [WOK94141.1]
  Cni_G20161 [WOL11399.1]
  Cni_G21096 [WOL12330.1]
  Cni_G22625 [WOL13845.1]
  Cni_G21250 (fragment) [WOL12483.1]
  Cni_G23790 [WOL15009.1]
  Cni_G20870 [WOL12105.1]
  Cni_G20648 (fragment) [WOL11884.1]
  Cni_G21677 [WOL12908.1]
  Cni_G05574 [WOK96866.1]
  Cni_G05037 [WOK96330.1]
  Cni_G05887 (fragment) [WOK97179.1]
  Cni_G06063 [WOK97355.1]
  Cni_G09755 [WOL01042.1]
  Cni_G06057 [WOK97349.1]
  Cni_G05884 [WOK97176.1]
  Cni_G07137 (fragment) [WOK98425.1]
GT116
  Cni_G25862 [WOL17073.1]
  Cni_G25209 [WOL16422.1]
  Cni_G13836 (fragment) [WOL05113.1]
  Cni_G13835 (fragment) [WOL05112.1]
  Cni_G14018 [WOL05291.1]
  Cni_G00129 [WOK91438.1]
  Cni_G21943 [WOL13174.1]
  Cni_G22995 [WOL14215.1]
  Cni_G22937 [WOL14157.1]
GTnc
  Cni_G29310 [WOL20505.1]
  Cni_G14049 [WOL05321.1]
  Cni_G19271 [WOL10514.1]
  Cni_G15285 (fragment) [WOL06551.1]
  Cni_G17926 (fragment) [WOL09173.1]
  Cni_G16877 (fragment) [WOL08125.1]
  Cni_G17782 [WOL09029.1]
  Cni_G03220 [WOK94516.1]
  Cni_G02670 [WOK93969.1]
  Cni_G00088 (fragment) [WOK91397.1]
  Cni_G22115 (fragment) [WOL13345.1]
  Cni_G22206 [WOL13436.1]
  Cni_G22091 (fragment) [WOL13321.1]
  Cni_G08658 (fragment) [WOK99946.1]
PL1
  Cni_G27762 [WOL18965.1]
  Cni_G29185 (fragment) [WOL20380.1]
  Cni_G14532 [WOL05801.1]
  Cni_G17068 (fragment) [WOL08315.1]
  Cni_G17790 [WOL09037.1]
  Cni_G16638 (fragment) [WOL07888.1]
  Cni_G16175 (fragment) [WOL07434.1]
  Cni_G16494 (fragment) [WOL07747.1]
  Cni_G16763 (fragment) [WOL08011.1]
  Cni_G18664 [WOL09911.1]
  Cni_G16883 [WOL08131.1]
  Cni_G17791 [WOL09038.1]
  Cni_G15808 [WOL07072.1]
  Cni_G16691 (fragment) [WOL07941.1]
  Cni_G16884 [WOL08132.1]
  Cni_G16612 [WOL07863.1]
  Cni_G03539 [WOK94834.1]
  Cni_G23145 [WOL14365.1]
  Cni_G22600 (fragment) [WOL13820.1]
  Cni_G21834 [WOL13065.1]
  Cni_G22121 [WOL13351.1]
  Cni_G21864 [WOL13095.1]
  Cni_G22848 [WOL14068.1]
  Cni_G21880 [WOL13111.1]
  Cni_G23639 [WOL14858.1]
  Cni_G05728 [WOK97020.1]
  Cni_G07064 [WOK98353.1]
  Cni_G08788 [WOL00075.1]
PL4
  Cni_G27171 [WOL18376.1]
  Cni_G26980 [WOL18187.1]
  Cni_G27224 (fragment) [WOL18429.1]
CE8
  Cni_G26671 (fragment) [WOL17878.1]
  Cni_G28620 [WOL19818.1]
  Cni_G25075 (fragment) [WOL16288.1]
  Cni_G24788 (fragment) [WOL16006.1]
  Cni_G28618 [WOL19816.1]
  Cni_G25230 [WOL16443.1]
  Cni_G24783 [WOL16001.1]
  Cni_G28617 [WOL19815.1]
  Cni_G28616 [WOL19814.1]
  Cni_G13209 [WOL04488.1]
  Cni_G10922 [WOL02203.1]
  Cni_G11388 [WOL02669.1]
  Cni_G17263 [WOL08510.1]
  Cni_G18148 [WOL09395.1]
  Cni_G14959 [WOL06227.1]
  Cni_G19070 [WOL10315.1]
  Cni_G15252 [WOL06518.1]
  Cni_G14942 [WOL06210.1]
  Cni_G19068 [WOL10313.1]
  Cni_G15781 [WOL07045.1]
  Cni_G15404 [WOL06670.1]
  Cni_G18153 [WOL09400.1]
  Cni_G15250 [WOL06516.1]
  Cni_G02301 (fragment) [WOK93601.1]
  Cni_G02790 [WOK94088.1]
  Cni_G02300 (fragment) [WOK93600.1]
  Cni_G00977 [WOK92286.1]
  Cni_G02189 [WOK93491.1]
  Cni_G20707 [WOL11943.1]
  Cni_G21043 (fragment) [WOL12277.1]
  Cni_G20265 (fragment) [WOL11502.1]
  Cni_G23266 [WOL14486.1]
  Cni_G23398 [WOL14618.1]
  Cni_G20321 [WOL11557.1]
  Cni_G23027 [WOL14247.1]
  Cni_G20559 [WOL11795.1]
  Cni_G06782 [WOK98072.1]
  Cni_G09014 [WOL00301.1]
  Cni_G05948 [WOK97240.1]
CE11
  Cni_G22969 [WOL14189.1]
CE13
  Cni_G29504 [WOL20698.1]
  Cni_G25498 [WOL16710.1]
  Cni_G13929 (fragment) [WOL05202.1]
  Cni_G13025 [WOL04304.1]
  Cni_G18869 [WOL10115.1]
  Cni_G19268 [WOL10511.1]
  Cni_G16417 [WOL07670.1]
  Cni_G02468 [WOK93767.1]
AA1
  Cni_G15594 [WOL06860.1]
  Cni_G15744 [WOL07009.1]
  Cni_G04207 [WOK95500.1]
  Cni_G04552 [WOK95845.1]
  Cni_G00513 (fragment) [WOK91822.1]
  Cni_G22831 [WOL14051.1]
  Cni_G19734 (fragment) [WOL10973.1]
  Cni_G23722 (fragment) [WOL14941.1]
  Cni_G23267 [WOL14487.1]
  Cni_G22808 [WOL14028.1]
  Cni_G23775 [WOL14994.1]
  Cni_G23748 [WOL14967.1]
  Cni_G20893 (fragment) [WOL12128.1]
  Cni_G22699 (fragment) [WOL13919.1]
  Cni_G23777 [WOL14996.1]
  Cni_G22828 [WOL14048.1]
  Cni_G06315 [WOK97607.1]
AA2
  Cni_G25684 (fragment) [WOL16896.1]
  Cni_G25679 (fragment) [WOL16891.1]
  Cni_G25575 [WOL16787.1]
  Cni_G25685 (fragment) [WOL16897.1]
  Cni_G26779 (fragment) [WOL17986.1]
  Cni_G25681 (fragment) [WOL16893.1]
  Cni_G11066 [WOL02347.1]
  Cni_G17982 [WOL09229.1]
  Cni_G17232 [WOL08479.1]
  Cni_G02440 [WOK93740.1]
  Cni_G21673 [WOL12904.1]
  Cni_G23627 [WOL14846.1]
  Cni_G22197 [WOL13427.1]
  Cni_G09591 [WOL00878.1]
AA3
  Cni_G29205 [WOL20400.1]
  Cni_G15737 [WOL07002.1]
  Cni_G15740 [WOL07005.1]
  Cni_G15739 (fragment) [WOL07004.1]
  Cni_G19339 [WOL10580.1]
  Cni_G00042 [WOK91351.1]
  Cni_G07886 [WOK99174.1]
AA5
  Cni_G10424 (fragment) [WOL01707.1]
  Cni_G10759 [WOL02040.1]
  Cni_G17989 (fragment) [WOL09236.1]
  Cni_G17101 [WOL08348.1]
  Cni_G21431 [WOL12664.1]
  Cni_G22867 [WOL14087.1]
  Cni_G20078 [WOL11316.1]
  Cni_G21430 [WOL12663.1]
  Cni_G23847 [WOL15066.1]
  Cni_G21847 [WOL13078.1]
  Cni_G07994 [WOK99282.1]
  Cni_G07996 (fragment) [WOK99284.1]
  Cni_G07997 (fragment) [WOK99285.1]
  Cni_G07995 (fragment) [WOK99283.1]
AA6
  Cni_G11835 [WOL03115.1]
  Cni_G00276 [WOK91585.1]
  Cni_G24467 [WOL15686.1]
  Cni_G05143 [WOK96436.1]
AAnc
  Cni_G24713 [WOL15931.1]
  Cni_G28205 [WOL19407.1]
  Cni_G13323 [WOL04601.1]
  Cni_G14696 [WOL05965.1]
  Cni_G10129 [WOL01413.1]
  Cni_G12601 [WOL03881.1]
  Cni_G16408 [WOL07661.1]
  Cni_G19168 [WOL10413.1]
  Cni_G17729 [WOL08976.1]
  Cni_G17824 [WOL09071.1]
  Cni_G18852 [WOL10098.1]
  Cni_G00543 [WOK91852.1]
  Cni_G02419 [WOK93719.1]
  Cni_G04078 [WOK95371.1]
  Cni_G22698 [WOL13918.1]
  Cni_G23941 [WOL15160.1]
  Cni_G24199 [WOL15418.1]
  Cni_G22700 [WOL13920.1]
  Cni_G23526 [WOL14745.1]
  Cni_G07534 [WOK98822.1]
  Cni_G06778 (fragment) [WOK98068.1]
CBM18+CBM18+GH19
  Cni_G14026 [WOL05298.1]
CBM18+GH19
  Cni_G21390 [WOL12623.1]
  Cni_G21534 [WOL12766.1]
  Cni_G21949 [WOL13180.1]
  Cni_G21533 [WOL12765.1]
CBM20
  Cni_G10732 [WOL02013.1]
  Cni_G23193 [WOL14413.1]
  Cni_G09427 [WOL00714.1]
CBM20+CBM20+GH77
  Cni_G04719 [WOK96012.1]
CBM43
  Cni_G25763 [WOL16975.1]
  Cni_G29426 [WOL20621.1]
  Cni_G10376 (fragment) [WOL01659.1]
  Cni_G10078 [WOL01362.1]
  Cni_G10955 [WOL02236.1]
  Cni_G12951 [WOL04230.1]
  Cni_G14307 [WOL05578.1]
  Cni_G17008 [WOL08256.1]
  Cni_G00225 [WOK91534.1]
  Cni_G00222 (fragment) [WOK91531.1]
  Cni_G00994 [WOK92303.1]
  Cni_G01135 [WOK92444.1]
  Cni_G03441 [WOK94736.1]
  Cni_G03141 [WOK94439.1]
  Cni_G20974 [WOL12208.1]
  Cni_G23276 [WOL14496.1]
  Cni_G23226 [WOL14446.1]
  Cni_G22763 [WOL13983.1]
  Cni_G24574 [WOL15793.1]
  Cni_G07179 [WOK98467.1]
  Cni_G07356 (fragment) [WOK98644.1]
  Cni_G08384 [WOK99672.1]
  Cni_G07970 [WOK99258.1]
  Cni_G08421 [WOK99709.1]
CBM45
  Cni_G29529 [WOL20723.1]
  Cni_G29528 [WOL20722.1]
CBM45+CBM45
  Cni_G28910 [WOL20108.1]
  Cni_G27982 [WOL19185.1]
  Cni_G03930 [WOK95223.1]
CBM45+CBM45+GH13
  Cni_G11710 [WOL02990.1]
CBM48
  Cni_G25246 [WOL16459.1]
  Cni_G12043 (fragment) [WOL03323.1]
  Cni_G11758 [WOL03038.1]
  Cni_G17611 [WOL08858.1]
  Cni_G15527 [WOL06793.1]
  Cni_G17991 [WOL09238.1]
  Cni_G18601 [WOL09848.1]
  Cni_G19111 [WOL10356.1]
  Cni_G04647 [WOK95940.1]
  Cni_G04260 [WOK95553.1]
  Cni_G23248 [WOL14468.1]
  Cni_G07480 [WOK98768.1]
CBM48+GH13
  Cni_G26057 [WOL17268.1]
  Cni_G28580 [WOL19778.1]
  Cni_G28752 [WOL19950.1]
  Cni_G10521 [WOL01804.1]
  Cni_G14535 (fragment) [WOL05804.1]
  Cni_G20667 [WOL11903.1]
  Cni_G21439 [WOL12672.1]
CBM50
  Cni_G11806 [WOL03086.1]
  Cni_G18561 [WOL09808.1]
  Cni_G03533 [WOK94828.1]
  Cni_G20506 [WOL11742.1]
  Cni_G06555 (fragment) [WOK97847.1]
  Cni_G07327 [WOK98615.1]
  Cni_G08010 [WOK99298.1]
CBM50+CBM50
  Cni_G28850 [WOL20048.1]
  Cni_G14622 [WOL05891.1]
  Cni_G15315 [WOL06581.1]
  Cni_G03480 [WOK94775.1]
  Cni_G04890 [WOK96183.1]
  Cni_G07125 [WOK98414.1]
CBM53+CBM53+CBM53+GT5
  Cni_G26575 [WOL17782.1]
CBM92+GH5
  Cni_G04942 [WOK96235.1]
CBM95+GT92
  Cni_G13668 [WOL04945.1]
  Cni_G00530 (fragment) [WOK91839.1]
  Cni_G20806 [WOL12042.1]
CBMnc
  Cni_G02478 [WOK93777.1]
  Cni_G20348 (fragment) [WOL11584.1]
  Cni_G23540 [WOL14759.1]
  Cni_G23437 (fragment) [WOL14656.1]
  Cni_G07276 [WOK98564.1]
  Cni_G05794 [WOK97086.1]
  Cni_G06846 [WOK98136.1]
  Cni_G08422 [WOK99710.1]
CBMnc+CBMnc
  Cni_G15575 [WOL06841.1]
  Cni_G16441 [WOL07694.1]
  Cni_G19177 [WOL10422.1]
  Cni_G20347 (fragment) [WOL11583.1]
  Cni_G08859 [WOL00146.1]
CBMnc+CBMnc+CBMnc+GH10
  Cni_G06528 [WOK97820.1]
CBMnc+CBMnc+GH10
  Cni_G00378 [WOK91687.1]
  Cni_G24177 [WOL15396.1]